Xanthomonas campestris pv. raphani 0576
=======================================

Carbohydrate-active enzymes of this genome, by CAZy family (locus or protein name [GenBank protein]).
Taxonomy ID: 359385
Lineage: cellular organisms; Bacteria; Pseudomonadati; Pseudomonadota; Gammaproteobacteria; Lysobacterales; Lysobacteraceae; Xanthomonas; Xanthomonas campestris
Glycoside Hydrolases (GH) in 95 proteins; GlycosylTransferases (GT) in 59 proteins; Polysaccharide Lyases (PL) in 8 proteins; Carbohydrate Esterases (CE) in 8 proteins; Carbohydrate-Binding Modules (CBM) in 16 proteins

GH1
  ABFU05_18200 [XLB94261.1]
GH2
  ABFU05_20425 (GalB) [XLB94650.1]
  ABFU05_14140 (GalA) [XLB93541.1]
  ABFU05_05880 [XLB95810.1]
  ABFU05_04940 [XLB95644.1]
GH3
  ABFU05_14005 (NagZ) [XLB93515.1]
  ABFU05_20370 [XLB94641.1]
  ABFU05_18855 [XLB94374.1]
  ABFU05_15040 [XLB93695.1]
  ABFU05_11565 [XLB93084.1]
  ABFU05_05875 [XLB95809.1]
  ABFU05_13370 [XLB96729.1]
GH5
  ABFU05_00150 [XLB94782.1]
  ABFU05_00145 [XLB94781.1]
  ABFU05_11550 [XLB93081.1]
  ABFU05_00140 [XLB94780.1]
GH5+CBM2
  ABFU05_03275 [XLB95338.1]
GH5+CBM63
  ABFU05_03205 [XLB95328.1]
GH8
  ABFU05_17100 (BcsZ) [XLB94064.1]
GH9
  ABFU05_08535 [XLB96274.1]
GH10
  ABFU05_20420 [XLB94649.1]
  ABFU05_20435 [XLB96807.1]
GH12
  ABFU05_03960 [XLB95466.1]
  ABFU05_03955 [XLB95465.1]
GH13
  ABFU05_00755 [XLB94890.1]
  ABFU05_08065 [XLB96191.1]
  ABFU05_02195 (TreY) [XLB95149.1]
  ABFU05_04050 [XLB96616.1]
  ABFU05_16760 [XLB96761.1]
  ABFU05_00760 (TreS) [XLB94891.1]
  ABFU05_08090 [XLB96196.1]
GH15
  ABFU05_15095 [XLB93706.1]
  ABFU05_19780 [XLB94537.1]
  ABFU05_05225 [XLB95693.1]
GH16
  ABFU05_14485 [XLB93600.1]
GH18
  ABFU05_05890 [XLB95812.1]
GH20
  ABFU05_05885 [XLB95811.1]
GH23
  ABFU05_03830 [XLB95441.1]
  ABFU05_08890 [XLB96335.1]
  ABFU05_15545 [XLB93785.1]
GH23+CBM50
  ABFU05_07565 [XLB96105.1]
GH28
  ABFU05_03570 [XLB95392.1]
  ABFU05_09185 [XLB96388.1]
GH29
  ABFU05_05895 [XLB95813.1]
  ABFU05_14145 [XLB93542.1]
GH30
  ABFU05_16190 [XLB93895.1]
  ABFU05_15100 [XLB93707.1]
GH31
  ABFU05_11660 [XLB93101.1]
GH33
  ABFU05_05850 [XLB95805.1]
GH35
  ABFU05_08450 [XLB96257.1]
  ABFU05_05860 (GalC) [XLB95807.1]
  ABFU05_11670 (GalD) [XLB96709.1]
GH37
  ABFU05_03230 (TreA) [XLB95332.1]
GH39
  ABFU05_19680 [XLB94518.1]
GH43
  ABFU05_20455 [XLB94654.1]
GH43+CBM91
  ABFU05_20150 [XLB94602.1]
  ABFU05_00835 [XLB94904.1]
  ABFU05_14545 [XLB96745.1]
  ABFU05_20365 [XLB96805.1]
GH51
  ABFU05_14470 [XLB93597.1]
GH53
  ABFU05_14135 [XLB93540.1]
  ABFU05_02980 [XLB95286.1]
GH67
  ABFU05_20350 [XLB94638.1]
GH73
  ABFU05_10705 [XLB92928.1]
GH74
  ABFU05_11680 [XLB93103.1]
GH77
  ABFU05_02190 [XLB95148.1]
GH84
  ABFU05_10285 [XLB96574.1]
GH92
  ABFU05_20965 [XLB94738.1]
  ABFU05_04135 [XLB96617.1]
  ABFU05_05865 [XLB95808.1]
  ABFU05_15080 [XLB93703.1]
GH94
  ABFU05_20215 [XLB96802.1]
GH95
  ABFU05_11655 [XLB93100.1]
GH97
  ABFU05_08075 [XLB96193.1]
  ABFU05_04935 [XLB95643.1]
GH103
  ABFU05_03575 (MltB) [XLB95393.1]
  ABFU05_20650 [XLB94684.1]
GH113
  ABFU05_17135 [XLB94070.1]
GH125
  ABFU05_05870 [XLB96636.1]
GH144
  ABFU05_09505 [XLB96444.1]
GH146
  ABFU05_08485 [XLB96264.1]
GH158
  ABFU05_16805 [XLB94010.1]
GH186
  ABFU05_20580 [XLB94678.1]
GHnc
  ABFU05_07965 [XLB96663.1]
  ABFU05_17665 [XLB94161.1]
  ABFU05_08035 [XLB96188.1]
  ABFU05_02390 [XLB95184.1]
  ABFU05_14190 [XLB96741.1]
GT1
  ABFU05_08240 [XLB96221.1]
  ABFU05_19115 [XLB94418.1]
GT2
  ABFU05_18050 [XLB94232.1]
  ABFU05_06025 [XLB95836.1]
  ABFU05_12075 [XLB93175.1]
  ABFU05_17110 (BcsA) [XLB94066.1]
  ABFU05_05105 [XLB95671.1]
  ABFU05_17145 [XLB94071.1]
  ABFU05_17470 [XLB96768.1]
  ABFU05_18425 [XLB94298.1]
  ABFU05_05115 [XLB95673.1]
  ABFU05_19810 [XLB94543.1]
  ABFU05_19055 [XLB94407.1]
  ABFU05_17155 [XLB94073.1]
  ABFU05_05120 [XLB95674.1]
  ABFU05_03315 (MdoH) [XLB95346.1]
  ABFU05_15410 [XLB93761.1]
  ABFU05_08230 [XLB96219.1]
GT2+GT2
  ABFU05_10815 [XLB92950.1]
GT2+GTnc
  ABFU05_05735 [XLB95783.1]
GT4
  ABFU05_17510 [XLB94135.1]
  ABFU05_12045 [XLB96711.1]
  ABFU05_04145 [XLB95497.1]
  ABFU05_17530 [XLB94138.1]
  ABFU05_18190 [XLB94259.1]
  ABFU05_08175 [XLB96209.1]
  ABFU05_15665 [XLB93799.1]
  ABFU05_12040 [XLB93169.1]
GT5
  ABFU05_02175 (GlgA) [XLB95146.1]
GT9
  ABFU05_05100 (fragment) [XLB96627.1]
  ABFU05_15505 [XLB93778.1]
GT19
  ABFU05_13585 (LpxB) [XLB93439.1]
GT20
  ABFU05_05220 (OtsA) [XLB95692.1]
  ABFU05_05470 (GgpS) [XLB95737.1]
GT26
  ABFU05_08200 [XLB96214.1]
GT28
  ABFU05_16885 (MurG) [XLB94026.1]
GT30
  ABFU05_04160 (WaaA) [XLB95500.1]
GT32
  ABFU05_08560 [XLB96278.1]
  ABFU05_00735 [XLB94886.1]
GT41
  ABFU05_16145 [XLB93886.1]
GT51
  ABFU05_06020 (MtgA) [XLB95835.1]
  ABFU05_04600 [XLB95579.1]
  ABFU05_15250 (PbpC) [XLB93734.1]
  ABFU05_05740 (MrcB) [XLB95784.1]
GT70
  ABFU05_08190 [XLB96212.1]
GT84+GH189+GH94
  ABFU05_10085 [XLB96542.1]
GT94
  ABFU05_08180 [XLB96210.1]
GT105
  ABFU05_05090 [XLB95669.1]
GT119
  ABFU05_03535 (RodA) [XLB95386.1]
  ABFU05_16890 (FtsW) [XLB94027.1]
GT121
  ABFU05_04150 [XLB95498.1]
  ABFU05_18430 [XLB94299.1]
GTnc
  ABFU05_12225 [XLB93202.1]
  ABFU05_17180 [XLB94078.1]
  ABFU05_05110 [XLB95672.1]
  ABFU05_03120 [XLB95313.1]
  ABFU05_17505 [XLB96769.1]
  ABFU05_03895 [XLB95453.1]
PL1
  ABFU05_06280 [XLB95879.1]
  ABFU05_09190 (fragment) [XLB96680.1]
  ABFU05_17325 [XLB94102.1]
  ABFU05_17320 (fragment) [XLB94101.1]
  ABFU05_17330 [XLB94103.1]
PL3
  ABFU05_14300 [XLB93567.1]
PL4
  ABFU05_03965 [XLB95467.1]
PL10
  ABFU05_00645 (PelA) [XLB94874.1]
CE4
  ABFU05_01545 (PuuE) [XLB95036.1]
CE8
  ABFU05_00640 [XLB94873.1]
CE9
  ABFU05_03810 (NagA) [XLB95437.1]
CE11
  ABFU05_16855 (LpxC) [XLB94020.1]
CE12
  ABFU05_00800 [XLB94897.1]
  ABFU05_00860 [XLB94909.1]
CE20
  ABFU05_20355 [XLB94639.1]
  ABFU05_11675 [XLB93102.1]
CBM32
  ABFU05_09525 [XLB96448.1]
CBM48+GH13
  ABFU05_02205 (GlgX) [XLB95151.1]
  ABFU05_00765 (GlgB) [XLB94892.1]
  ABFU05_02180 [XLB96593.1]
  ABFU05_05040 (GlgX) [XLB95660.1]
  ABFU05_02185 (TreZ) [XLB95147.1]
CBM50
  ABFU05_18455 [XLB94304.1]
  ABFU05_18700 [XLB94347.1]
  ABFU05_11890 [XLB93140.1]